UMP biosynthesis via salvage pathway in Salinisphaera hydrothermalis C41B8

Class: Pyrimidine metabolism. Proteins placed by automatic annotation (unreviewed entries).

Sub-pathway: UMP from uracil
Step 1 of 1: uracil phosphoribosyltransferase (EC 2.4.2.9). Genes: upp (C41B8_16104, A0A084IHM4)
  UMP + diphosphate = 5-phospho-alpha-D-ribose 1-diphosphate + uracil [RHEA:13017]
